One subsystem of 2666100.4 (emmamglass/ProbioticsAndWomensHealth), a genome-scale metabolic model of Neisseria brasiliensis: 19 reactions and 25 genes.
The model file names no subsystems; reactions are grouped by the subsystem or pathway that their identifiers have in BiGG, VMH, KEGG or MetaCyc, so a group may be only a fragment of its pathway.
Gene identifiers with a prefix, such as asu:Asuc_1338, appear to be sequence matches in KEGG and can belong to other species.

1. L-Arogenate hydro-lyase (decarboxylating), EC 4.2.1.51, 4.2.1.91
   Pretyrosine + H+ => L-Phenylalanine + H2O + CO2  (cytosol)
   Genes: asu:Asuc_1338 or bbay:A4V04_08065 or nbl:GJV52_02335 or yre:HEC60_22485

2. Shikimate 5-Dehydrogenase, EC 1.1.1.25, 1.1.1.282
   Shikimate + NADP <=> 3-Dehydroshikimate + NADPH + H+  (cytosol)
   Genes: nbl:GJV52_09180 or ptp:RCA23_c30470 or nbl:GJV52_08335

3. 3-DEHYDROQUINATE-DEHYDRATASE-RXN, EC 4.2.1.10
   5-Dehydroquinate <=> H2O + 3-Dehydroshikimate  (cytosol)
   Genes: nbl:GJV52_12110

4. L-arogenate:2-oxoglutarate aminotransferase, EC 2.6.1.57, 2.6.1.78
   Oxaloacetate + Pretyrosine <=> L-Aspartate + Prephenate  (cytosol)
   Genes: nbl:GJV52_01845

5. Prephenate Dehydratase, EC 4.2.1.51, 4.2.1.91
   Prephenate + H+ => Phenylpyruvate + H2O + CO2  (cytosol)
   Genes: asu:Asuc_1338 or bbay:A4V04_08065 or nbl:GJV52_02335 or yre:HEC60_22485

6. Prephenate Dehydrogenase, EC 1.3.1.12
   NAD + Prephenate => NADH + CO2 + p-hydroxyphenylpyruvate  (cytosol)
   Genes: nbl:GJV52_07520

7. Dahpsyn-Rxn.N, EC 2.5.1.54, 4.1.2.15
   H2O + Phosphoenolpyruvate + D-Erythrose4-phosphate => DAHP + Phosphate  (cytosol)
   Genes: nbl:GJV52_01865 or nbl:GJV52_07790

8. 3-Dehydroquinate-Synthase-Rxn.D, EC 4.2.3.4
   DAHP => Phosphate + 5-Dehydroquinate  (cytosol)
   Genes: nbl:GJV52_08150

9. ATP:shikimate 3-phosphotransferase, EC 2.7.1.71
   ATP + Shikimate <=> ADP + H+ + 3-phosphoshikimate  (cytosol)
   Genes: nbl:GJV52_08155

10. 3-Phosphoshikimate 1-Carboxyvinyltransferase, EC 2.5.1.19
   3-phosphoshikimate + Phosphoenolpyruvate => 5-O--1-Carboxyvinyl-3-phosphoshikimate + Phosphate  (cytosol)
   Genes: nbl:GJV52_11070

11. Chorismate Synthase, EC 4.2.3.5
   5-O--1-Carboxyvinyl-3-phosphoshikimate => Phosphate + Chorismate  (cytosol)
   Genes: nbl:GJV52_02605

12. Chorismate Mutase, EC 5.4.99.5
   Chorismate => Prephenate  (cytosol)
   Genes: nbl:GJV52_02335

13. ANS, EC 4.1.3.27
   L-Glutamine + Chorismate => Pyruvate + L-Glutamate + H+ + Anthranilate  (cytosol)
   Genes: nbl:GJV52_11670 or nbl:GJV52_00155

14. ANPRT, EC 2.4.2.18
   Anthranilate + PRPP => N-5-phosphoribosyl-anthranilate + PPi + H+  (cytosol)
   Genes: nbl:GJV52_11660 or daa:AKL17_1428

15. Pra Isomerase, EC 5.3.1.24
   N-5-phosphoribosyl-anthranilate <=> 1-(2-carboxyphenylamino)-1-deoxyribulose 5-phosphate  (cytosol)
   Genes: nbl:GJV52_00060

16. 1-(2-Carboxyphenylamino)-1-deoxy-D-ribulose-5-phosphate, EC 4.1.1.48
   1-(2-carboxyphenylamino)-1-deoxyribulose 5-phosphate + H+ => Indoleglycerol phosphate + H2O + CO2  (cytosol)
   Genes: nbl:GJV52_04620

17. (1S,2R)-1-C-(Indol-3-Yl)Glycerol 3-Phosphate D-Glyceraldehyde-3-Phosphate-Lyase, EC 4.1.2.8, 4.2.1.20
   Indoleglycerol phosphate <=> indol + Glyceraldehyde3-phosphate  (cytosol)
   Genes: nbl:GJV52_00050 or nbl:GJV52_06835 or nbl:GJV52_08680

18. L-Serine hydro-lyase (adding indoleglycerol-phosphate), EC 4.2.1.122, 4.2.1.20
   L-Serine + indol => L-Tryptophan + H2O  (cytosol)
   Genes: nbl:GJV52_00050 or nbl:GJV52_06835 or nbl:GJV52_08680

19. Chorismate Pyruvate-Lyase (Amino-Accepting; Anthranilate-Forming), EC 4.1.3.27
   NH3 + Chorismate => H2O + Pyruvate + H+ + Anthranilate  (cytosol)
   Genes: nbl:GJV52_11670 or nbl:GJV52_00155

Genes: asu:Asuc_1338, bbay:A4V04_08065, nbl:GJV52_02335, yre:HEC60_22485, nbl:GJV52_09180, ptp:RCA23_c30470, nbl:GJV52_08335, nbl:GJV52_11660, daa:AKL17_1428, nbl:GJV52_01845, nbl:GJV52_01865, nbl:GJV52_07790, nbl:GJV52_11070, nbl:GJV52_04620, nbl:GJV52_00050, nbl:GJV52_06835, nbl:GJV52_08680, nbl:GJV52_12110, nbl:GJV52_00060, nbl:GJV52_08155, nbl:GJV52_11670, nbl:GJV52_00155, nbl:GJV52_02605, nbl:GJV52_08150, nbl:GJV52_07520

Subsystem: Phenylalanine, tyrosine and tryptophan biosynthesis